Murein Biosynthesis in Capnocytophaga haemolytica CCUG 32990
Subsystem of EMBL GEMs Capnocytophaga haemolytica CCUG 32990, a genome-scale metabolic model of Capnocytophaga haemolytica CCUG 32990. It holds 10 reactions and 5 genes.
The model file names no subsystems; reactions are grouped by the subsystem or pathway that their identifiers have in BiGG, VMH, KEGG or MetaCyc, so a group may be only a fragment of its pathway.

1. N-Acetylneuraminate pyruvate-lyase (ACNPLYS), EC 2.5.1.56
   N-Acetyl-D-mannosamine + H2O + Phosphoenolpyruvate => N-Acetylneuraminate + Phosphate  (cytosol)

2. Murein D,D-carboxypeptidase (murein5p3p) (periplasm) (MDDCP5pp), EC 3.4.16.4
   H2O + Two linked disacharide pentapeptide and tripeptide murein units (uncrosslinked, middle of chain) => D-Alanine + Two linked disacharide tetrapeptide and tripeptide murein units (uncrosslinked, middle of chain)  (periplasm)

3. Murein polymerizing transglycosylase (MPTG)
   2 Undecaprenyl-diphospho-N-acetylmuramoyl-(N-acetylglucosamine)-L-ala-D-glu-meso-2,6-diaminopimeloyl-D-ala-D-ala [cytosol] => 2 H+ [cytosol] + 2 Undecaprenyl diphosphate [cytosol] + Two linked disacharide pentapeptide murein units (uncrosslinked, middle of chain) [periplasm]
   Genes: WP_066427998.1 or WP_066428800.1 or WP_066430673.1 or WP_066431629.1

4. Murein crosslinking transpeptidase 1A:(A2pm->D-ala) (periplasm) (MCTP1App)
   Two linked disacharide pentapeptide murein units (uncrosslinked, middle of chain) => D-Alanine + Two disacharide linked murein units, pentapeptide crosslinked tetrapeptide (A2pm->D-ala) (middle of chain)  (periplasm)
   Genes: WP_066427998.1 or WP_066431194.1

5. Murein D,D-carboxypeptidase (murein5px4p) (periplasm) (MDDCP1pp), EC 3.4.16.4
   H2O + Two disacharide linked murein units, pentapeptide crosslinked tetrapeptide (A2pm->D-ala) (middle of chain) => D-Alanine + Two disacharide linked murein units, tetrapeptide corsslinked tetrapeptide (A2pm->D-ala) (middle of chain)  (periplasm)

6. Murein crosslinking transpeptidase 1B:(A2pm->A2pm) (periplasm) (MCTP1Bpp)
   Two linked disacharide pentapeptide murein units (uncrosslinked, middle of chain) => D-Alanyl-D-alanine + Two disacharide linked murein units, pentapeptide corsslinked tripeptide (A2pm->A2pm) (middle of chain)  (periplasm)
   Genes: WP_066427998.1 or WP_066431194.1

7. Murein L,D-carboxypeptidase (murein5px3p) (periplasm) (MLDCP3App), EC 3.4.17.13
   H2O + Two disacharide linked murein units, pentapeptide corsslinked tripeptide (A2pm->A2pm) (middle of chain) => D-Alanyl-D-alanine + Two disacharide linked murein units, tripeptide crosslinked tripeptide (A2pm->A2pm) (middle of chain)  (periplasm)

8. Murein polymerizing transglycosylase 2 (three linked units) (MPTG2)
   Undecaprenyl-diphospho-N-acetylmuramoyl-(N-acetylglucosamine)-L-ala-D-glu-meso-2,6-diaminopimeloyl-D-ala-D-ala [cytosol] + Two linked disacharide pentapeptide murein units (uncrosslinked, middle of chain) [periplasm] => H+ [cytosol] + Undecaprenyl diphosphate [cytosol] + Three linked disacharide pentapeptide murein units (uncrosslinked, middle of chain) [periplasm]
   Genes: WP_066427998.1 or WP_066431629.1

9. Murein crosslinking transpeptidase 1A:(A2pm->D-ala) (periplasm) (MCTP2App)
   Three linked disacharide pentapeptide murein units (uncrosslinked, middle of chain) => 2 D-Alanine + Three disacharide linked murein units (pentapeptide crosslinked tetrapeptide (A2pm->D-ala) tetrapeptide corsslinked tetrapeptide (A2pm->D-ala)) (middle of chain)  (periplasm)
   Genes: WP_066427998.1 or WP_066431194.1

10. Murein D,D-carboxypeptidase (murein5px4px4p) (periplasm) (MDDCP2pp), EC 3.4.16.4
   H2O + Three disacharide linked murein units (pentapeptide crosslinked tetrapeptide (A2pm->D-ala) tetrapeptide corsslinked tetrapeptide (A2pm->D-ala)) (middle of chain) => D-Alanine + Three disacharide linked murein units (tetrapeptide crosslinked tetrapeptide (A2pm->D-ala) & tetrapeptide corsslinked tetrapeptide (A2pm->D-ala)) (middle of chain)  (periplasm)

Genes: WP_066427998.1, WP_066431194.1, WP_066428800.1, WP_066430673.1, WP_066431629.1